Nutrient uptake > phosphorus assimilation > phosphate uptake > phosphate transporter (PHT1)
Citrus clementina, MapMan bin assignment (PLAZA 5.0)

Identifier: 25.3.2.1
Parent bin: Nutrient uptake > phosphorus assimilation > phosphate uptake

Genes assigned to this bin (7):
LOC18032760, LOC18033108, LOC18033159, LOC18034314, LOC18042637, LOC18044872, LOC18046780
